# Riboflavin metabolism - Olea europaea var. sylvestris (wild olive)
KEGG pathway oeu00740
Organism: Olea europaea var. sylvestris (wild olive) (Eukaryotes > Plants > Eudicots > Olive family)
Projected from a reference pathway through KEGG orthologs, so not all of it need apply to this organism.
Class: Metabolism > Metabolism of cofactors and vitamins

Riboflavin biosynthesis, plants and bacteria, GTP => riboflavin/FMN/FAD (module M00125, complete in this genome)
(1) GTP => 2,5-Diamino-6-(5-phospho-D-ribosylamino)pyrimidin-4(3H)-one. GTP + 4 H2O <=> Formate + 2,5-Diamino-6-(5-phospho-D-ribosylamino)pyrimidin-4(3H)-one + 2 Orthophosphate (R00425, EC 3.5.4.25). Catalysed by 3,4-dihydroxy 2-butanone 4-phosphate synthase / GTP cyclohydrolase II: 111379332, 111381603, 111407723, 111369067.
(2) 2,5-Diamino-6-(5-phospho-D-ribosylamino)pyrimidin-4(3H)-one => 5-Amino-6-(5'-phosphoribosylamino)uracil. 2,5-Diamino-6-(5-phospho-D-ribosylamino)pyrimidin-4(3H)-one + H2O <=> 5-Amino-6-(5'-phosphoribosylamino)uracil + Ammonia (R03459, EC 3.5.4.26). Catalysed by diaminohydroxyphosphoribosylaminopyrimidine deaminase / 5-amino-6-(5-phosphoribosylamino)uracil reductase: 111391386, 111405368.
(3) 5-Amino-6-(5'-phosphoribosylamino)uracil => 5-Amino-6-(5'-phospho-D-ribitylamino)uracil. 5-Amino-6-(5'-phospho-D-ribitylamino)uracil + NADP+ <=> 5-Amino-6-(5'-phosphoribosylamino)uracil + NADPH + H+ (R03458, EC 1.1.1.193). Catalysed by diaminohydroxyphosphoribosylaminopyrimidine deaminase / 5-amino-6-(5-phosphoribosylamino)uracil reductase: 111391386, 111405368.
(4) 5-Amino-6-(5'-phospho-D-ribitylamino)uracil => 5-Amino-6-(1-D-ribitylamino)uracil. 5-Amino-6-(5'-phospho-D-ribitylamino)uracil + H2O <=> 5-Amino-6-(1-D-ribitylamino)uracil + Orthophosphate (R07280, EC 3.1.3.104). Catalysed by FMN hydrolase / 5-amino-6-(5-phospho-D-ribitylamino)uracil phosphatase: 111375573; 5-amino-6-(5-phospho-D-ribitylamino)uracil phosphatase: 111375122.
(5) New starting compound: D-Ribulose 5-phosphate => L-3,4-Dihydroxybutan-2-one 4-phosphate. D-Ribulose 5-phosphate <=> L-3,4-Dihydroxybutan-2-one 4-phosphate + Formate (R07281, EC 4.1.99.12). Catalysed by 3,4-dihydroxy 2-butanone 4-phosphate synthase / GTP cyclohydrolase II: 111379332, 111381603, 111407723, 111369067.
(6) 5-Amino-6-(1-D-ribitylamino)uracil + L-3,4-Dihydroxybutan-2-one 4-phosphate => 6,7-Dimethyl-8-(D-ribityl)lumazine. 5-Amino-6-(1-D-ribitylamino)uracil + L-3,4-Dihydroxybutan-2-one 4-phosphate <=> 6,7-Dimethyl-8-(D-ribityl)lumazine + 2 H2O + Orthophosphate (R04457, EC 2.5.1.78). Catalysed by 6,7-dimethyl-8-ribityllumazine synthase: 111403301.
(7) 6,7-Dimethyl-8-(D-ribityl)lumazine => Riboflavin. 2 6,7-Dimethyl-8-(D-ribityl)lumazine <=> Riboflavin + 5-Amino-6-(1-D-ribitylamino)uracil (R00066, EC 2.5.1.9). Catalysed by riboflavin synthase: 111387269.
(8) Riboflavin => FMN. ATP + Riboflavin <=> ADP + FMN (R00549, EC 2.7.1.26). Catalysed by riboflavin kinase / FMN hydrolase: 111378238, 111402321.
(9) FMN => FAD. ATP + FMN <=> Diphosphate + FAD (R00161, EC 2.7.7.2). Catalysed by FAD synthetase: 111395408.

Further reactions
* FMN => Riboflavin. FMN + H2O <=> Riboflavin + Orthophosphate (R00548, EC 3.1.3.102, 3.1.3.2). Catalysed by tartrate-resistant acid phosphatase type 5: 111374799, 111395398; FMN hydrolase / 5-amino-6-(5-phospho-D-ribitylamino)uracil phosphatase: 111375573; riboflavin kinase / FMN hydrolase: 111378238, 111402321.
* FAD => FMN. FAD + H2O <=> AMP + FMN (R00160, EC 3.6.1.18, 3.6.1.9). Catalysed by ectonucleotide pyrophosphatase/phosphodiesterase family member 1/3: 111399502; ADP-ribose/FAD diphosphatase: 111380209, 111384273.
* Prenol => Dimethylallyl phosphate. Prenol + ATP <=> Dimethylallyl phosphate + ADP (R12897, EC 2.7.1.-). Catalysed by hydroxyethylthiazole kinase: 111379457.

Compounds on the reference map, across all species
FAD; GTP; FMN; D-Ribulose 5-phosphate; Dimethylallyl diphosphate; Riboflavin; Ribitol; Reduced riboflavin; 5-Amino-6-(5'-phosphoribosylamino)uracil; 2,5-Diamino-6-(5-phospho-D-ribosylamino)pyrimidin-4(3H)-one; FADH2; Prenol; Lumichrome; Reduced FMN; Dimethylbenzimidazole; 6,7-Dimethyl-8-(D-ribityl)lumazine; 5-Amino-6-(5'-phospho-D-ribitylamino)uracil; 5-Amino-6-(1-D-ribitylamino)uracil; 7-Hydroxy-6-methyl-8-ribityllumazine; L-3,4-Dihydroxybutan-2-one 4-phosphate; 2-Amino-5-formylamino-6-(5-phospho-D-ribosylamino)pyrimidin-4(3H)-one; 2,5-Diamino-6-(5-phospho-D-ribitylamino)pyrimidin-4(3H)-one; Dimethylallyl phosphate; Prenylated FMNH2

Modules complete in this genome
* Riboflavin biosynthesis, plants and bacteria, GTP => riboflavin/FMN/FAD (M00125)

Related pathways
* Pentose phosphate pathway; Pentose and glucuronate interconversions; Purine metabolism; Porphyrin metabolism; Terpenoid backbone biosynthesis
